Inflammatory mediator regulation of TRP channels - Pan troglodytes (chimpanzee)
KEGG pathway ptr04750
Organism: Pan troglodytes (chimpanzee) (Eukaryotes > Animals > Mammals > Primates)
The steps and any description are KEGG's general ones. This genome's genes are matched to them by orthology.
Class: Organismal Systems > Sensory system

The TRP channels that exhibit a unique response to temperature have been given the name thermo-TRPs. Among all thermo- TRP channels, TRPV1-4, TRPM8, and TRPA1 are expressed in subsets of nociceptive dorsal root ganglion (DRG) neuron cell bodies including their peripheral and central projections. These channels can be modulated indirectly by inflammatory mediators such as PGE2, bradykinin, ATP, NGF, and proinflammatory cytokines that are generated during tissue injury. While the noxious heat receptor TRPV1 is sensitized (that is, their excitability can be increased) by post-translational modifications upon activation of G-protein coupled receptors (GPCRs) or tyrosine kinase receptors, the receptors for inflammatory mediators, the same action appears to mainly desensitize TRPM8, the main somatic innocuous cold sensor. This aforementioned sensitization could allow the receptor to become active at body temperature, so it not only contributes toward thermal hypersensitivity but also is possibly a substrate for ongoing persistent pain.

Interactions and regulation (reference wiring, genes placed by orthology)
Prostaglandin E2 activates PTGER2/PTGER4.
PTGER2/PTGER4 activates GNAS/104003639 [GNAS].
GNAS/104003639 [GNAS] activates ADCY1 group (ADCY1, ADCY2, ADCY3, ADCY4, ADCY5, ADCY6, ADCY7, ADCY8, ADCY9).
ADCY1 group activates 3',5'-Cyclic AMP.
3',5'-Cyclic AMP activates PRKACA group (PRKACA, PRKY, PRKACB, PRKACG, PRKX).
PRKACA group activates TRPV1 by phosphorylation.
PRKACA group indirectly activates TRPV4.
Serotonin activates HTR2A/HTR2C/HTR2B.
HTR2A/HTR2C/HTR2B activates GNAQ.
GNAQ activates PLA2G4D group (PLA2G4D, PLA2G4F, cytosolic phospholipase A2 beta-like, PLA2G4E, PLA2G4C, PLA2G4A, PLA2G4B, PLA2G6, 104004422 [PLA2G4], 107973006 [PLA2G4], 129135285 [PLA2G4], 129144382 [PLA2G4], 748548 [PLA2G4]) and PLCB3 group (PLCB3, PLCB2, PLCB4, PLCB1).
PLA2G4D group activates Arachidonate.
PLCB3 group activates D-myo-Inositol 1,4,5-trisphosphate and Diacylglycerol.
D-myo-Inositol 1,4,5-trisphosphate activates ITPR1/ITPR2/ITPR3.
Diacylglycerol activates PRKCE.
PRKCE activates PPP1CB group (PPP1CB, PPP1CC, PPP1CA, 743656 [PPP1C]) and TRPV1.
PRKCE activates TRPA1 by phosphorylation.
KNG1 activates BDKRB1/BDKRB2.
BDKRB1/BDKRB2 activates GNAQ.
PLA2G4D group activates Arachidonate/(5Z,7E,9E,14Z,17Z)-Icosapentaenoate and Lysophospholipid.
5,6-EET/8,9-EET activates TRPV4.
F2RL1 activates GNAQ.
Diacylglycerol activates PRKCB group (PRKCB, PRKCA, PRKCG, PRKCD, PRKCE, PRKCH, PRKCQ).
PRKCB group activates TRPV4 by phosphorylation.
Histamine activates HRH1.
HRH1 activates GNAQ.
ATP activates P2RY2.
P2RY2 activates GNAQ.
Calcium cation activates PRKCE and TRPA1.
12(S)-HPETE activates TRPV1.
H+ activates TRPV1 and ASIC1 group (ASIC1, ASIC2, ASIC3, ASIC4, ASIC5).
Calcium cation activates TRPV1 and CALML4 group (CALML4, CALM3, CALM2, CALML3, CALML5, CALM1, CALML6, 468313 [CALM]).
CALML4 group activates CAMK2D group (CAMK2D, CAMK2A, CAMK2B, CAMK2G, 450529 [CAMK2]).
CAMK2D group activates TRPV1 by phosphorylation.
Capsaicin activates TRPV1.
12(S)-HPETE/15(S)-HPETE/5(S)-HETE activates TRPV1.
Phorbol activates TRPV4.
IL1B activates IL1R1/IL1RAP.
IL1R1/IL1RAP indirectly activates MAP2K3 group (MAP2K3, MAP2K6, 107972404 [MAP2K3], 112206088 [MAP2K3], 746715 [MAP2K3]).
MAP2K3 group activates MAPK11 group (MAPK11, MAPK14, MAPK13, MAPK12, MAPK8, MAPK10, MAPK9).
MAPK11 group indirectly activates TRPV1.
Resiniferatoxin activates TRPV1.
N-Arachidonyldopamine activates TRPV1.
Anandamide activates TRPV1.
Ethanol activates TRPV1.
IGF1 activates TRPV2.
Cinnamaldehyde activates TRPA1.
Allyl isothiocyanate activates TRPA1.
Allicin activates TRPA1.
NGF activates NTRK1.
NTRK1 activates PLCG1/PLCG2 and PIK3CD group (PIK3CD, PIK3CA, PIK3CB, PIK3R2, PIK3R3, PIK3R1).
PIK3CD group activates PRKCD.
PRKCD activates SRC.
SRC activates TRPV1 by phosphorylation.
TRPV1 indirectly activates TRPV1.
PLCG1/PLCG2 activates Diacylglycerol and D-myo-Inositol 1,4,5-trisphosphate.
PRKCE activates TRPV1 by phosphorylation.
(+)-Camphor/(-)-Camphor activates TRPV3.
2-Aminoethyl diphenylborinate activates TRPV3.
Icilin activates TRPA1.

Genes
ALOX12 (455242): arachidonate 12-lipoxygenase, 12S-type [K00458; EC 1.13.11.31]
455243: LOW QUALITY PROTEIN: arachidonate 12-lipoxygenase [K00458; EC 1.13.11.31]
PIK3CD (457922): phosphatidylinositol 4,5-bisphosphate 3-kinase catalytic subunit delta isoform isoform X1 [K00922; EC 2.7.1.153]
PIK3CA (460858): phosphatidylinositol 4,5-bisphosphate 3-kinase catalytic subunit alpha isoform [K00922; EC 2.7.1.153]
PIK3CB (471079): phosphatidylinositol 4,5-bisphosphate 3-kinase catalytic subunit beta isoform isoform X1 [K00922; EC 2.7.1.153]
PLCG1 (458253): 1-phosphatidylinositol 4,5-bisphosphate phosphodiesterase gamma-1 isoform X1 [K01116; EC 3.1.4.11]
CALML4 (453534): calmodulin-like protein 4 isoform X2 [K02183]
CALM3 (456153): calmodulin-3 [K02183]
CALM2 (459213): calmodulin-2 [K02183]
CALML3 (466008): calmodulin-like protein 3 [K02183]
468313: calmodulin-2-like [K02183]
CALML5 (737566): calmodulin-like protein 5 [K02183]
CALM1 (738819): calmodulin-1 [K02183]
CALML6 (743250): calmodulin-like protein 6 isoform X1 [K02183]
NGF (469423): beta-nerve growth factor precursor [K02582]
PIK3R2 (455855): phosphatidylinositol 3-kinase regulatory subunit beta [K02649]
PIK3R3 (456565): phosphatidylinositol 3-kinase regulatory subunit gamma isoform X2 [K02649]
PIK3R1 (461836): phosphatidylinositol 3-kinase regulatory subunit alpha isoform X2 [K02649]
PRKCB (453993): protein kinase C beta type isoform X2 [K02677, K19662; EC 2.7.11.13, 2.7.11.13]
PRKCA (454832): protein kinase C alpha type isoform X2 [K02677; EC 2.7.11.13]
PRKCG (456276): protein kinase C gamma type [K02677, K19663; EC 2.7.11.13, 2.7.11.13]
NTRK1 (457408): high affinity nerve growth factor receptor isoform X2 [K03176; EC 2.7.10.1]
KNG1 (460916): kininogen-1 [K03898]
BDKRB1 (100612769): B1 bradykinin receptor [K03915]
BDKRB2 (467547): B2 bradykinin receptor isoform X1 [K03916]
HRH1 (470746): histamine H1 receptor [K04149]
HTR2A (467355): 5-hydroxytryptamine receptor 2A isoform X2 [K04157]
HTR2C (473740): 5-hydroxytryptamine receptor 2C precursor [K04157]
HTR2B (737647): 5-hydroxytryptamine receptor 2B isoform X1 [K04157]
F2RL1 (461800): proteinase-activated receptor 2 [K04234]
PTGER2 (467459): prostaglandin E2 receptor EP2 subtype [K04259]
PTGER4 (450195): prostaglandin E2 receptor EP4 subtype [K04261]
P2RY2 (466702): P2Y purinoceptor 2 [K04269]
PRKACA (107966260): cAMP-dependent protein kinase catalytic subunit alpha isoform X1 [K04345; EC 2.7.11.11]
PRKY (449495): protein kinase, X-linked [K04345; EC 2.7.11.11]
PRKACA (455776): protein kinase, cAMP-dependent, catalytic, alpha [K04345; EC 2.7.11.11]
PRKACB (469367): cAMP-dependent protein kinase catalytic subunit beta isoform X11 [K04345; EC 2.7.11.11]
PRKACG (472944): cAMP-dependent protein kinase catalytic subunit gamma [K04345; EC 2.7.11.11]
PRKX (751063): cAMP-dependent protein kinase catalytic subunit PRKX-like; K04345 protein kinase A [K04345; EC 2.7.11.11]
IL1R1 (459460): interleukin-1 receptor type 1 isoform X1 [K04386]
107972404: dual specificity mitogen-activated protein kinase kinase 3 isoform X1 [K04432; EC 2.7.12.2]
112206088: dual specificity mitogen-activated protein kinase kinase 3-like [K04432; EC 2.7.12.2]
MAP2K3 (454515): mitogen-activated protein kinase kinase 3 [K04432; EC 2.7.12.2]
746715: dual specificity mitogen-activated protein kinase kinase 3-like; K04432 mitogen-activated protein kinase kinase 3 [K04432; EC 2.7.12.2]
MAP2K6 (468310): dual specificity mitogen-activated protein kinase kinase 6 isoform X2 [K04433; EC 2.7.12.2]
MAPK8 (450445): mitogen-activated protein kinase 8 isoform X1 [K04440; EC 2.7.11.24]
MAPK10 (461358): mitogen-activated protein kinase 10 isoform X3 [K04440; EC 2.7.11.24]
MAPK9 (462336): mitogen-activated protein kinase 9 isoform X1 [K04440; EC 2.7.11.24]
MAPK11 (104003820): mitogen-activated protein kinase 11 [K04441; EC 2.7.11.24]
MAPK14 (450161): mitogen-activated protein kinase 14 [K04441; EC 2.7.11.24]
MAPK13 (462644): mitogen-activated protein kinase 13 [K04441; EC 2.7.11.24]
MAPK12 (747077): mitogen-activated protein kinase 12 isoform X1 [K04441; EC 2.7.11.24]
450529: calcium/calmodulin-dependent protein kinase type II subunit gamma-like; K04515 calcium/calmodulin-dependent protein kinase (CaM kinase) II [K04515; EC 2.7.11.17]
CAMK2D (461445): calcium/calmodulin-dependent protein kinase type II subunit delta isoform X14 [K04515; EC 2.7.11.17]
CAMK2A (462189): calcium/calmodulin-dependent protein kinase type II subunit alpha isoform X1 [K04515; EC 2.7.11.17]
CAMK2B (738167): calcium/calmodulin-dependent protein kinase type II subunit beta isoform X1 [K04515; EC 2.7.11.17]
CAMK2G (738330): calcium/calmodulin-dependent protein kinase type II subunit gamma isoform X1 [K04515; EC 2.7.11.17]
IL1B (450200): interleukin-1 beta [K04519]
104003639: neuroendocrine secretory protein 55 [K04632]
GNAS (469986): guanine nucleotide-binding protein G(s) subunit alpha isoform X5 [K04632]
GNAQ (472962): guanine nucleotide-binding protein G(q) subunit alpha isoform X1 [K04634]
IL1RAP (460935): interleukin-1 receptor accessory protein isoform X1 [K04723]
ASIC2 (748244): acid-sensing ion channel 2 [K04828]
ASIC1 (451888): acid-sensing ion channel 1 [K04829]
ASIC3 (472627): acid-sensing ion channel 3 [K04830]
ASIC4 (743548): acid-sensing ion channel 4 [K04831]
ASIC5 (736182): acid-sensing ion channel 5 [K04832]
ITPR1 (460134): inositol 1,4,5-trisphosphate receptor type 1 isoform X1 [K04958]
ITPR2 (473389): inositol 1,4,5-trisphosphate receptor type 2 isoform X1 [K04959]
ITPR3 (462618): inositol 1,4,5-trisphosphate receptor type 3 isoform X1 [K04960]
TRPV2 (455014): transient receptor potential cation channel subfamily V member 2 isoform X2 [K04971]
TRPV3 (468159): transient receptor potential cation channel subfamily V member 3 [K04972]
TRPV4 (452225): transient receptor potential cation channel subfamily V member 4 [K04973]
TRPA1 (464230): transient receptor potential cation channel subfamily A member 1 [K04984]
TRPV1 (750493): transient receptor potential cation channel subfamily V member 1 isoform X1 [K05222]
IGF1 (741055): insulin-like growth factor I isoform X6 [K05459]
SRC (458229): proto-oncogene tyrosine-protein kinase Src isoform X1 [K05704; EC 2.7.10.2]
PLCB3 (451290): 1-phosphatidylinositol 4,5-bisphosphate phosphodiesterase beta-3 [K05858; EC 3.1.4.11]
PLCB2 (453330): 1-phosphatidylinositol 4,5-bisphosphate phosphodiesterase beta-2 isoform X1 [K05858; EC 3.1.4.11]
PLCB4 (458093): 1-phosphatidylinositol 4,5-bisphosphate phosphodiesterase beta-4 isoform X5 [K05858; EC 3.1.4.11]
PLCB1 (469875): 1-phosphatidylinositol 4,5-bisphosphate phosphodiesterase beta-1 isoform X2 [K05858; EC 3.1.4.11]
PLCG2 (454268): 1-phosphatidylinositol 4,5-bisphosphate phosphodiesterase gamma-2 isoform X1 [K05859; EC 3.1.4.11]
PRKCD (460442): protein kinase C delta type [K06068; EC 2.7.11.13]
PPP1CB (459118): serine/threonine-protein phosphatase PP1-beta catalytic subunit isoform X1 [K06269; EC 3.1.3.16]
PPP1CC (462795): serine/threonine-protein phosphatase PP1-gamma catalytic subunit [K06269; EC 3.1.3.16]
743656: serine/threonine-protein phosphatase PP1-gamma catalytic subunit [K06269; EC 3.1.3.16]
PPP1CA (745709): serine/threonine-protein phosphatase PP1-alpha catalytic subunit [K06269; EC 3.1.3.16]
CYP2J2 (456896): cytochrome P450 2J2 isoform X1 [K07418; EC 1.14.14.1, 1.14.14.73, 1.14.14.74, 1.14.14.75]
ADCY1 (463392): adenylate cyclase type 1 [K08041; EC 4.6.1.1]
ADCY2 (100608010): adenylate cyclase type 2 isoform X1 [K08042; EC 4.6.1.1]
ADCY3 (459070): adenylate cyclase type 3 isoform X1 [K08043; EC 4.6.1.1]
ADCY4 (452819): adenylate cyclase type 4 isoform X1 [K08044; EC 4.6.1.1]
ADCY5 (470905): adenylate cyclase type 5 isoform X1 [K08045; EC 4.6.1.1]
ADCY6 (451866): adenylate cyclase type 6 [K08046; EC 4.6.1.1]
ADCY7 (473278): adenylate cyclase type 7 isoform X1 [K08047; EC 4.6.1.1]
ADCY8 (464400): adenylate cyclase type 8 isoform X1 [K08048; EC 4.6.1.1]
ADCY9 (453869): adenylate cyclase type 9 isoform X1 [K08049; EC 4.6.1.1]
PLA2G4D (100610135): cytosolic phospholipase A2 delta [K16342; EC 3.1.1.4]
104004422: cytosolic phospholipase A2 beta isoform X2 [K16342; EC 3.1.1.4]
107973006: cytosolic phospholipase A2 beta-like [K16342; EC 3.1.1.4]
129135285: cytosolic phospholipase A2 beta-like isoform X1 [K16342; EC 3.1.1.4]
129144382: cytosolic phospholipase A2 beta-like isoform X1 [K16342; EC 3.1.1.4]
PLA2G4F (453356): cytosolic phospholipase A2 zeta isoform X2 [K16342; EC 3.1.1.4]
cytosolic phospholipase A2 beta-like (453706): K16342 cytosolic phospholipase A2 [K16342; EC 3.1.1.4]
PLA2G4E (467664): cytosolic phospholipase A2 epsilon [K16342; EC 3.1.1.4]
PLA2G4C (468935): cytosolic phospholipase A2 gamma isoform X4 [K16342; EC 3.1.1.4]
PLA2G4A (469617): cytosolic phospholipase A2 isoform X1 [K16342; EC 3.1.1.4]
PLA2G4B (739598): phospholipase A2, group IVB [K16342; EC 3.1.1.4]
PLA2G4B (739798): phospholipase A2, group IVB [K16342; EC 3.1.1.4]
PLA2G4B (740368): phospholipase A2, group IVB [K16342; EC 3.1.1.4]
PLA2G4B (747584): LOW QUALITY PROTEIN: cytosolic phospholipase A2 beta [K16342; EC 3.1.1.4]
748548: jmjC domain-containing protein 7-like [K16342; EC 3.1.1.4]
PLA2G4B (748705): phospholipase A2, group IVB [K16342; EC 3.1.1.4]
PLA2G4B (749457): phospholipase A2, group IVB [K16342; EC 3.1.1.4]
PLA2G4B (749464): cytosolic phospholipase A2 beta isoform X1 [K16342; EC 3.1.1.4]
PLA2G6 (470208): 85/88 kDa calcium-independent phospholipase A2 isoform X4 [K16343; EC 3.1.1.4]
PRKCE (459203): protein kinase C epsilon type isoform X1 [K18050; EC 2.7.11.13]
PRKCH (746068): protein kinase C eta type isoform X1 [K18051; EC 2.7.11.13]
PRKCQ (450288): protein kinase C theta type isoform X1 [K18052; EC 2.7.11.13]
